EMBL GEMs Chlorobium tepidum TLS: Alternate Carbon Metabolism
Organism: Chlorobium tepidum TLS
33 reactions and 31 genes.
The model file names no subsystems; reactions are grouped by the subsystem or pathway that their identifiers have in BiGG, VMH, KEGG or MetaCyc, so a group may be only a fragment of its pathway.

1. Arabinose-5-phosphate isomerase, EC 5.3.1.13
   D-Ribulose 5-phosphate <=> D-Arabinose 5-phosphate  (cytosol)
   Genes: NP_661174.1

2. N-acetylmuramate 6-phosphate hydrolase, EC 4.2.1.126
   N-acetylmuramate 6-phosphate + H2O => N-Acetyl-D-glucosamine 6-phosphate + D-Lactate  (cytosol)

3. Alcohol dehydrogenase (methanol), EC 1.1.1.244
   Methanol + NAD+ <=> Formaldehyde + H+ + NADH  (cytosol)
   Genes: NP_662043.1

4. Alcohol dehydrogenase (butanol), EC 1.1.1, 1.1.1.-
   NAD+ + Butanol <=> Butanal + H+ + NADH  (cytosol)
   Genes: NP_662043.1

5. Aldehyde dehydrogenase (acetaldehyde, NAD), EC 1.2.1.5
   Acetaldehyde + H2O + NAD+ => Acetate + 2 H+ + NADH  (cytosol)
   Genes: NP_662763.1

6. L-fucose isomerase, EC 5.3.1.3
   D Arabinose <=> D-Ribulose  (cytosol)
   Genes: NP_662388.1

7. 3,5-cyclic-nucleotide phosphodiesterase
   H2O + Cyclic diguanosine monophosphate => H+ + 5-Phosphoguanylyl(3->5)guanosine  (cytosol)
   Genes: NP_661431.1 or NP_662282.1 or NP_662414.1 or NP_662934.1

8. Glycerol kinase, EC 2.7.1.30
   ATP + Glycerol => ADP + Glycerol 3-phosphate + H+  (cytosol)
   Genes: NP_661091.1

9. Glycerol-3-phosphate dehydrogenase (NADP), EC 1.1.1.94
   Glycerol 3-phosphate + NADP+ <=> Dihydroxyacetone phosphate + H+ + NADPH  (cytosol)
   Genes: NP_660998.1

10. Hexokinase (D-mannose:ATP), EC 2.7.1.7
   ATP + D-Mannose => ADP + H+ + D-Mannose 6-phosphate  (cytosol)
   Genes: NP_660914.1

11. Mannose-6-phosphate isomerase, EC 5.3.1.8
   D-Mannose 6-phosphate <=> D-Fructose 6-phosphate  (cytosol)
   Genes: NP_661733.1 or NP_662931.1

12. Phosphomannomutase, EC 5.4.2.8
   D-Mannose 1-phosphate <=> D-Mannose 6-phosphate  (cytosol)
   Genes: NP_661164.1 or NP_661183.1

13. Hexokinase (D-fructose:ATP), EC 2.7.1.4
   ATP + D-Fructose => ADP + D-Fructose 6-phosphate + H+  (cytosol)
   Genes: NP_660914.1

14. Ketoinositol reductase
   Myo-Inositol + NADP+ <=> H+ + NADPH + 2-Inosose  (cytosol)

15. Lactaldehyde dehydrogenase, EC 1.2.1.22
   H2O + L-Lactaldehyde + NAD+ => 2 H+ + L-Lactate + NADH  (cytosol)
   Genes: NP_661844.1

16. Lacaldehyde reductase (S-propane-1,2-diol forming), EC 1.1.1.77
   H+ + L-Lactaldehyde + NADH <=> (S)-Propane-1,2-diol + NAD+  (cytosol)
   Genes: NP_661844.1 or NP_662043.1 or NP_662763.1

17. 2-methylcitrate dehydratase, EC 4.2.1.79
   2-Methylcitrate => Cis-2-Methylaconitate + H2O  (cytosol)

18. 2-methylisocitrate dehydratase, EC 4.2.1.99
   Cis-2-Methylaconitate + H2O <=> Methylisocitrate  (cytosol)
   Genes: NP_661443.1

19. Methylmalonyl-CoA mutase
   Succinyl-CoA => (S)-Methylmalonyl-CoA  (cytosol)
   Genes: NP_661694.1

20. Methylmalonyl-CoA decarboxylase, EC 4.1.1.9
   H+ + (S)-Methylmalonyl-CoA => CO2 + Propanoyl-CoA  (cytosol)

21. Pyruvate synthase
   2-Oxobutanoate + CoA + Ferredoxin (oxidized form 4:2) <=> CO2 + H+ + Propanoyl-CoA + Ferredoxin (reduced form 4:2)  (cytosol)

22. 4-methyl-2-oxopentaoate dehydrogenase (ferredoxin)
   4-Methyl-2-oxopentanoate + CoA + Ferredoxin (oxidized form 4:2) <=> CO2 + H+ + Isovaleryl-CoA + Ferredoxin (reduced form 4:2)  (cytosol)

23. 3-methyl-2-oxobutanoate dehydrogenase (ferredoxin)
   3-Methyl-2-oxobutanoate + CoA + Ferredoxin (oxidized form 4:2) <=> CO2 + H+ + Isobutyryl-CoA + Ferredoxin (reduced form 4:2)  (cytosol)

24. 3-oxoacid CoA-transferase (Succinyl-CoA: 3-methylbutanoate)
   Succinyl-CoA + 3-Methylbutanoic acid <=> Succinate + Isovaleryl-CoA  (cytosol)

25. Phosphate acetyltransferase, EC 2.3.1.8
   Phosphate + Propanoyl-CoA => CoA + Propanoyl phosphate  (cytosol)

26. Propionate kinase, EC 2.7.2.15
   ADP + Propanoyl phosphate <=> ATP + Propionate (n-C3:0)  (cytosol)
   Genes: NP_662410.1

27. Maltose trehalose isomerase, EC 5.4.99.16
   Trehalose <=> Maltose  (cytosol)
   Genes: NP_662963.1

28. Phenylacetate-CoA ligase, EC 6.2.1.30
   ATP + CoA + Phenylacetic acid => AMP + Phenylacetyl-CoA + Diphosphate  (cytosol)
   Genes: NP_661018.1

29. Phosphoglycolate phosphatase, EC 3.1.3.18
   2-Phosphoglycolate + H2O => Glycolate + Phosphate  (cytosol)
   Genes: NP_661782.1 or NP_662124.1 or NP_662579.1

30. Phosphoglucomutase, EC 5.4.2.5
   D-Glucose 1-phosphate <=> D-Glucose 6-phosphate  (cytosol)
   Genes: NP_660920.1 or NP_661183.1

31. Phosphopentomutase, EC 5.4.2, 5.4.2.2, 5.4.2.7
   Alpha-D-Ribose 1-phosphate <=> Alpha-D-Ribose 5-phosphate  (cytosol)
   Genes: NP_661183.1

32. Trehalose-6-phosphate hydrolase, EC 3.2.1.93
   H2O + Alpha,alpha'-Trehalose 6-phosphate => D-Glucose 6-phosphate + D-Glucose  (cytosol)
   Genes: NP_662964.1

33. UDPglucose 4-epimerase, EC 5.1.3.2
   UDPglucose <=> UDPgalactose  (cytosol)
   Genes: NP_660930.1 or NP_661037.1 or NP_661928.1 or NP_662808.1 or NP_662826.1

Genes: NP_661174.1, NP_662043.1, NP_662763.1, NP_662388.1, NP_661431.1, NP_662282.1, NP_662414.1, NP_662934.1, NP_660998.1, NP_661091.1, NP_660914.1, NP_661844.1, NP_661733.1, NP_662931.1, NP_661443.1, NP_661694.1, NP_662963.1, NP_661018.1, NP_661782.1, NP_662124.1, NP_662579.1, NP_660920.1, NP_661183.1, NP_661164.1, NP_662410.1, NP_662964.1, NP_660930.1, NP_661037.1, NP_661928.1, NP_662808.1, NP_662826.1